# Cell cycle organisation > cytokinesis > preprophase microtubule organization

Organism: Quercus lobata
Source: MapMan bin assignment (PLAZA 5.0)

Cell cycle organisation > cytokinesis > preprophase microtubule organization > microtubule-associated protein (MOR1) (1):
- MOR1 (ARM repeat superfamily protein)

Cell cycle organisation > cytokinesis > preprophase microtubule organization > TON1-TRM-PP2A (TTP) preprophase band formation complex (9):
- LOC115954848 (protein TONNEAU 1a-like)
- LOC115965337 (serine/threonine-protein phosphatase PP2A-2 catalytic subunit-like)
- LOC115976279 (protein LONGIFOLIA 2-like)
- LOC115977124 (serine/threonine-protein phosphatase PP2A-2 catalytic subunit)
- LOC115978669 (serine/threonine-protein phosphatase PP2A catalytic subunit)
- LOC115990743 (serine/threonine-protein phosphatase 2A 65 kDa regulatory subunit A)
- QL06p007990
- QL10p025031
- TRM4 (LONGIFOLIA protein)

Cell cycle organisation > cytokinesis > preprophase microtubule organization > mitosis division plane protein (TAN1) (1):
ATN

Cell cycle organisation > cytokinesis > preprophase microtubule organization > microtubule orientation regulator (CLASP) (1):
CLASP

Cell cycle organisation > cytokinesis > preprophase microtubule organization > microtubule orientation-stabilizing factor (SABRE) (1):
QL09p018218

Cell cycle organisation > cytokinesis > preprophase microtubule organization > microtubule-based motor protein (Kinesin-14) (4):
LOC115955667, LOC115972801, LOC115992106, LOC115957622

Identifier: 13.4.1
Parent bin: Cell cycle organisation > cytokinesis
Child terms with annotated genes: Cell cycle organisation > cytokinesis > preprophase microtubule organization > microtubule-associated protein (MOR1) (1); Cell cycle organisation > cytokinesis > preprophase microtubule organization > TON1-TRM-PP2A (TTP) preprophase band formation complex (9); Cell cycle organisation > cytokinesis > preprophase microtubule organization > mitosis division plane protein (TAN1) (1); Cell cycle organisation > cytokinesis > preprophase microtubule organization > microtubule orientation regulator (CLASP) (1); Cell cycle organisation > cytokinesis > preprophase microtubule organization > microtubule orientation-stabilizing factor (SABRE) (1); Cell cycle organisation > cytokinesis > preprophase microtubule organization > microtubule-based motor protein (Kinesin-14) (4)
